293424.15 (emmamglass/bacterialvaginosis_interactions): Peptidoglycan biosynthesis
Organism: uncultured Gardnerella sp.
8 reactions and 5 genes.
The model file names no subsystems; reactions are grouped by the subsystem or pathway that their identifiers have in BiGG, VMH, KEGG or MetaCyc, so a group may be only a fragment of its pathway.
Identifiers like gva:HMPREF0424_1105 are KEGG genes, often of other species, which seem to stand in for this genome's matching genes.

1. Udp-N-Acetylmuramoyl-L-Alanyl-D-Glutamyl-L-Lysine:Alanyl-D-Alanine Ligase (Adp-Forming), EC 6.3.2.10
   UDP-N-acetylmuramoyl-L-alanyl-D-glutamyl-L-lysine + ATP + Ala-Ala <-> UDP-N-acetylmuramoyl-L-alanyl-D-glutamyl-L-lysyl-D-alanyl-D-alanine + ADP + Phosphate + H+  (cytosol)
   Genes: gva:HMPREF0424_1105

2. Undecaprenyl-diphosphate phosphohydrolase, EC 3.6.1.27
   Bactoprenyl diphosphate + H2O -> Phosphate + 2 H+ + Undecaprenylphosphate  (cytosol)
   Genes: asla:NCTC11923_00746

3. Udpmurac(Oyl-L-Ala-D-Gamma-Glu-L-Lys-D-Ala-D-Ala):Undecaprenyl-Phosphate Phospho-N-Acetylmuramoyl-Pentapeptide-Transferase, EC 2.7.8.13
   Undecaprenylphosphate + UDPMurAc(oyl-L-Ala-D-gamma-Glu-L-Lys-D-Ala-D-Ala) <-> MurAc(oyl-L-Ala-D-gamma-Glu-L-Lys-D-Ala-D-Ala)-diphospho- undecaprenol + UMP  (cytosol)
   Genes: gva:HMPREF0424_1104

4. Udp-N-Acetylmuramoyl-L-Alanyl-Gamma-D-Glutamyl-Meso-2,6-Diaminopimeloyl-D-Alanyl-D-Alanine:Undecaprenyl-Phosphate Phospho-N-Acetylmuramoyl-Pentapeptide-Transferase, EC 2.7.8.13
   Undecaprenylphosphate + UDP-N-acetylmuramoyl-L-alanyl-D-glutamyl-6-carboxy-L-lysyl-D-alanyl- D-alanine <-> Undecaprenyl-diphospho-N-acetylmuramoyl-L-alanyl-D-glutamyl-meso-2-6-diaminopimeloyl-D-alanyl-D-alanine + UMP  (cytosol)
   Genes: gva:HMPREF0424_1104

5. Udp-N-Acetyl-D-Glucosamine:Undecaprenyl-Diphospho-N-Acetylmuramoyl-L-Alanyl-Gamma-D-Glutamyl-Meso-2,6-Diaminopimeloyl-D-Alanyl-D-Alanine 4-Beta-N-Acetylglucosaminlytransferase, EC 2.4.1.227
   Undecaprenyl-diphospho-N-acetylmuramoyl-L-alanyl-D-glutamyl-meso-2-6-diaminopimeloyl-D-alanyl-D-alanine + UDP-N-acetylglucosamine <-> Undecaprenyl-diphospho-N-acetylmuramoyl--N-acetylglucosamine-L-ala-D-glu-meso-2-6-diaminopimeloyl-D-ala-D-ala + UDP  (cytosol)
   Genes: lxy:O159_16300 or gva:HMPREF0424_1101

6. Udp-N-Acetyl-D-Glucosamine:N-Acetyl-Alpha-D-Muramyl(Oyl-L-Ala-Gamma-D-Glu-L-Lys-D-Ala-D-Ala)-Diphosphoundecaprenol 4-Beta-N-Acetylglucosaminlytransferase, EC 2.4.1.227
   UDP-N-acetylglucosamine + MurAc(oyl-L-Ala-D-gamma-Glu-L-Lys-D-Ala-D-Ala)-diphospho- undecaprenol <-> Undecaprenyl-diphospho-N-acetylmuramoyl-(N-acetylglucosamine)-L-alanyl-gamma-D-glutamyl-L-lysyl-D-alanyl-D-alanine + UDP  (cytosol)
   Genes: lxy:O159_16300 or gva:HMPREF0424_1101

7. UDP-N-acetylmuramoyl-L-alanyl-D-glutamate:L-lysine ligase, EC 6.3.2.7
   L-Lysine + ATP + UDP-N-acetylmuramoyl-L-alanyl-D-glutamate -> UDP-N-acetylmuramoyl-L-alanyl-gamma-D-glutamyl-L-lysine + ADP + Phosphate + H+  (cytosol)

8. UDP-N-acetylmuramoyl-L-alanyl-D-glutamyl-L-lysine:alanyl-D-alanine, EC 6.3.2.10
   ATP + Ala-Ala + UDP-N-acetylmuramoyl-L-alanyl-gamma-D-glutamyl-L-lysine -> UDPMurAc(oyl-L-Ala-D-gamma-Glu-L-Lys-D-Ala-D-Ala) + ADP + Phosphate + H+  (cytosol)